Pathway: Biosynthesis of various plant secondary metabolites - Burkholderia diffusa
KEGG pathway bdf00999
Organism: Burkholderia diffusa (Prokaryotes > Bacteria > Betaproteobacteria > Burkholderia)
The steps and any description are KEGG's general ones. This genome's genes are matched to them by orthology.
Class: Metabolism > Biosynthesis of other secondary metabolites

Reactions:
- L-Methionine => S-Adenosyl-L-methionine. Orthophosphate + Diphosphate + S-Adenosyl-L-methionine <=> ATP + L-Methionine + H2O (R00177, EC 2.5.1.6). Catalysed by S-adenosylmethionine synthetase: WI26_14920.
- cis-beta-D-Glucosyl-2-hydroxycinnamate => cis-2-Hydroxycinnamate. cis-beta-D-Glucosyl-2-hydroxycinnamate + H2O <=> cis-2-Hydroxycinnamate + D-Glucose (R04998, EC 3.2.1.21). Catalysed by beta-glucosidase: WI26_19645.
- 3-Dehydroshikimate => 3,5-Dehydroshikimate. 3-Dehydroshikimate + NADP+ <=> 3,5-Dehydroshikimate + NADPH + H+ (R12885, EC 1.1.1.25). Catalysed by shikimate dehydrogenase: aroE (WI26_02595), aroE (WI26_17705).
